Hyaluronan biosynthesis in Anabas testudineus

Class: Glycan biosynthesis. Proteins placed by automatic annotation (unreviewed entries).

Member: hyaluronan synthase (EC 2.4.1.212). Genes: HAS2 (A0A7N5ZSZ0)
  N-acetyl-beta-D-glucosaminyl-(1->4)-[hyaluronan](n) + UDP-alpha-D-glucuronate = [hyaluronan](n+1) + UDP + H(+) [RHEA:12528]
  [hyaluronan](n) + UDP-N-acetyl-alpha-D-glucosamine = N-acetyl-beta-D-glucosaminyl-(1->4)-[hyaluronan](n) + UDP + H(+) [RHEA:20465]
Member: hyaluronan synthase (EC 2.4.1.212). Genes: HAS2 (A0A7N6BHX2)
  [hyaluronan](n) + UDP-N-acetyl-alpha-D-glucosamine = N-acetyl-beta-D-glucosaminyl-(1->4)-[hyaluronan](n) + UDP + H(+) [RHEA:20465]
  N-acetyl-beta-D-glucosaminyl-(1->4)-[hyaluronan](n) + UDP-alpha-D-glucuronate = [hyaluronan](n+1) + UDP + H(+) [RHEA:12528]
